One subsystem of EMBL GEMs Methylacidiphilum infernorum V4, a genome-scale metabolic model of Methylacidiphilum infernorum V4: 117 reactions and 12 genes.
The model file names no subsystems; reactions are grouped by the subsystem or pathway that their identifiers have in BiGG, VMH, KEGG or MetaCyc, so a group may be only a fragment of its pathway.

reaction | equation | compartment | EC | gene rule | PMID
2-acyl-glycerophospho-ethanolamine acyltransferase (n-C16:0) | 2-Acyl-sn-glycero-3-phosphoethanolamine (n-C16:0) + ATP + Hexadecanoate (n-C16:0) -> AMP + Phosphatidylethanolamine (dihexadecanoyl, n-C16:0) + Diphosphate | cytosol | 2.3.1.40 | WP_012464086.1 | -
2-acyl-glycerophospho-ethanolamine acyltransferase (n-C18:0) | 2-Acyl-sn-glycero-3-phosphoethanolamine (n-C18:0) + ATP + Octadecanoate (n-C18:0) -> AMP + Phosphatidylethanolamine (dioctadecanoyl, n-C18:0) + Diphosphate | cytosol | 2.3.1.40 | WP_012464086.1 | -
2-acyl-glycerophospho-glycerol acyltransferase (n-C16:0) | 2-Acyl-sn-glycero-3-phosphoglycerol (n-C16:0) + ATP + Hexadecanoate (n-C16:0) -> AMP + Phosphatidylglycerol (dihexadecanoyl, n-C16:0) + Diphosphate | cytosol | - | WP_012464086.1 | -
2-acyl-glycerophospho-glycerol acyltransferase (n-C18:0) | 2-Acyl-sn-glycero-3-phosphoglycerol (n-C18:0) + ATP + Octadecanoate (n-C18:0) -> AMP + Phosphatidylglycerol (dioctadecanoyl, n-C18:0) + Diphosphate | cytosol | - | WP_012464086.1 | -
Acyl-(acyl carrier protein):phosphate acyltransferase (C12:0) | Dodecanoyl-ACP (n-C12:0ACP) + H+ + Phosphate -> Acyl carrier protein + Dodecanoly-phosphate (n-C12:0) | cytosol | - | WP_012463552.1 | -
Acyl-phosphate:glycerol-3-phosphate acyltransferase (C12:0) | Dodecanoly-phosphate (n-C12:0) + Glycerol 3-phosphate -> 1-dodecanoyl-sn-glycerol 3-phosphate + H+ + Phosphate | cytosol | - | WP_012462525.1 | -
1-tetradecanoyl-sn-glycerol 3-phosphate O-acyltransferase (n-C12:0) | 1-dodecanoyl-sn-glycerol 3-phosphate + Dodecanoyl-ACP (n-C12:0ACP) -> Acyl carrier protein + 1,2-didodecanoyl-sn-glycerol 3-phosphate | cytosol | 2.3.1.51 | - | -
CDP-diacylglycerol synthetase (n-C12:0) | CTP + H+ + 1,2-didodecanoyl-sn-glycerol 3-phosphate -> CDP-1,2-didodecanoylglycerol + Diphosphate | cytosol | 2.7.7.41 | WP_012462356.1 or WP_012464481.1 | -
Phosphatidylglycerol synthase (n-C12:0) | CDP-1,2-didodecanoylglycerol + Glycerol 3-phosphate -> CMP + H+ + Phosphatidylglycerophosphate (didodecanoyl, n-C12:0) | cytosol | 2.7.8.5 | WP_012462519.1 or WP_012464555.1 | -
Phosphatidylserine syntase (n-C12:0) | CDP-1,2-didodecanoylglycerol + L-Serine -> CMP + H+ + Phosphatidylserine (didodecanoyl, n-C12:0) | cytosol | 2.7.8.8 | WP_012462358.1 | -
Phosphatidylserine decarboxylase (n-C12:0) | H+ + Phosphatidylserine (didodecanoyl, n-C12:0) -> CO2 + Phosphatidylethanolamine (didodecanoyl, n-C12:0) | cytosol | 4.1.1.65 | WP_012462357.1 | -
Acyl-(acyl carrier protein):phosphate acyltransferase (C14:0) | H+ + Myristoyl-ACP (n-C14:0ACP) + Phosphate -> Acyl carrier protein + Tetradecanoyl-phosphate (n-C14:0) | cytosol | - | WP_012463552.1 | -
Acyl-phosphate:glycerol-3-phosphate acyltransferase (C14:0) | Glycerol 3-phosphate + Tetradecanoyl-phosphate (n-C14:0) -> 1-tetradecanoyl-sn-glycerol 3-phosphate + H+ + Phosphate | cytosol | - | WP_012462525.1 | -
1-tetradecanoyl-sn-glycerol 3-phosphate O-acyltransferase (n-C14:0) | 1-tetradecanoyl-sn-glycerol 3-phosphate + Myristoyl-ACP (n-C14:0ACP) -> Acyl carrier protein + 1,2-ditetradecanoyl-sn-glycerol 3-phosphate | cytosol | 2.3.1.51 | - | -
CDP-diacylglycerol synthetase (n-C14:0) | CTP + H+ + 1,2-ditetradecanoyl-sn-glycerol 3-phosphate -> CDP-1,2-ditetradecanoylglycerol + Diphosphate | cytosol | 2.7.7.41 | WP_012462356.1 or WP_012464481.1 | -
Phosphatidylglycerol synthase (n-C14:0) | CDP-1,2-ditetradecanoylglycerol + Glycerol 3-phosphate -> CMP + H+ + Phosphatidylglycerophosphate (ditetradecanoyl, n-C14:0) | cytosol | - | WP_012462519.1 or WP_012464555.1 | -
Phosphatidylserine syntase (n-C14:0) | CDP-1,2-ditetradecanoylglycerol + L-Serine -> CMP + H+ + Phosphatidylserine (ditetradecanoyl, n-C14:0) | cytosol | - | WP_012462358.1 | -
Phosphatidylserine decarboxylase (n-C14:0) | H+ + Phosphatidylserine (ditetradecanoyl, n-C14:0) -> CO2 + Phosphatidylethanolamine (ditetradecanoyl, n-C14:0) | cytosol | - | WP_012462357.1 | -
Acyl-(acyl carrier protein):phosphate acyltransferase (C14:1) | H+ + Phosphate + Cis-tetradec-7-enoyl-[acyl-carrier protein] (n-C14:1) -> Acyl carrier protein + Tetradecanoyl-phosphate (n-C14:1) | cytosol | - | WP_012463552.1 | -
Acyl-phosphate:glycerol-3-phosphate acyltransferase (C14:1) | Glycerol 3-phosphate + Tetradecanoyl-phosphate (n-C14:1) -> 1-tetradec-7-enoyl-sn-glycerol 3-phosphate + H+ + Phosphate | cytosol | - | WP_012462525.1 | -
1-tetradec-7-enoyl-sn-glycerol 3-phosphate O-acyltransferase (n-C14:1) | 1-tetradec-7-enoyl-sn-glycerol 3-phosphate + Cis-tetradec-7-enoyl-[acyl-carrier protein] (n-C14:1) -> Acyl carrier protein + 1,2-ditetradec-7-enoyl-sn-glycerol 3-phosphate | cytosol | 2.3.1.51 | - | -
CDP-diacylglycerol synthetase (n-C14:1) | CTP + H+ + 1,2-ditetradec-7-enoyl-sn-glycerol 3-phosphate -> CDP-1,2-ditetradec-7-enoylglycerol + Diphosphate | cytosol | 2.7.7.41 | WP_012462356.1 | -
Phosphatidylglycerol synthase (n-C14:1) | CDP-1,2-ditetradec-7-enoylglycerol + Glycerol 3-phosphate -> CMP + H+ + Phosphatidylglycerophosphate (ditetradec-7-enoyl, n-C14:1) | cytosol | - | WP_012462519.1 | -
Phosphatidylserine syntase (n-C14:1) | CDP-1,2-ditetradec-7-enoylglycerol + L-Serine -> CMP + H+ + Phosphatidylserine (ditetradec-7-enoyl, n-C14:1) | cytosol | - | WP_012462358.1 | -
Phosphatidylserine decarboxylase (n-C14:1) | H+ + Phosphatidylserine (ditetradec-7-enoyl, n-C14:1) -> CO2 + Phosphatidylethanolamine (ditetradec-7-enoyl, n-C14:1) | cytosol | - | WP_012462357.1 | -
Acyl-(acyl carrier protein):phosphate acyltransferase (C16:0) | H+ + Palmitoyl-ACP (n-C16:0ACP) + Phosphate -> Acyl carrier protein + Hexadecanoyl-phosphate (n-C16:0) | cytosol | - | WP_012463552.1 | -
Acyl-phosphate:glycerol-3-phosphate acyltransferase (C16:0) | Glycerol 3-phosphate + Hexadecanoyl-phosphate (n-C16:0) -> 1-hexadecanoyl-sn-glycerol 3-phosphate + H+ + Phosphate | cytosol | - | WP_012462525.1 | -
1-hexadecanoyl-sn-glycerol 3-phosphate O-acyltransferase (n-C16:0) | 1-hexadecanoyl-sn-glycerol 3-phosphate + Palmitoyl-ACP (n-C16:0ACP) -> Acyl carrier protein + 1,2-dihexadecanoyl-sn-glycerol 3-phosphate | cytosol | 2.3.1.51 | WP_012463385.1 | -
CDP-diacylglycerol synthetase (n-C16:0) | CTP + H+ + 1,2-dihexadecanoyl-sn-glycerol 3-phosphate -> CDP-1,2-dihexadecanoylglycerol + Diphosphate | cytosol | 2.7.7.41 | WP_012462356.1 or WP_012464481.1 | -
CDPPT160 | CDP-1,2-dihexadecanoylglycerol + Myo-Inositol -> CMP + H+ + Phosphatidyl 1D myo inositol | cytosol | - | - | -
Phosphatidylglycerol synthase (n-C16:0) | CDP-1,2-dihexadecanoylglycerol + Glycerol 3-phosphate -> CMP + H+ + Phosphatidylglycerophosphate (dihexadecanoyl, n-C16:0) | cytosol | 2.7.8.5 | WP_012462519.1 or WP_012464555.1 | -
Phosphatidylserine syntase (n-C16:0) | CDP-1,2-dihexadecanoylglycerol + L-Serine -> CMP + H+ + Phosphatidylserine (dihexadecanoyl, n-C16:0) | cytosol | 2.7.8.8 | WP_012462358.1 | -
Phosphatidylserine decarboxylase (n-C16:0) | H+ + Phosphatidylserine (dihexadecanoyl, n-C16:0) -> CO2 + Phosphatidylethanolamine (dihexadecanoyl, n-C16:0) | cytosol | 4.1.1.65 | WP_012462357.1 | -
Acyl-(acyl carrier protein):phosphate acyltransferase (C16:1) | H+ + Cis-hexadec-9-enoyl-[acyl-carrier protein] (n-C16:1) + Phosphate -> Acyl carrier protein + Hexadecanoyl-phosphate (n-C16:1) | cytosol | - | WP_012463552.1 | -
Acyl-phosphate:glycerol-3-phosphate acyltransferase (C16:1) | Glycerol 3-phosphate + Hexadecanoyl-phosphate (n-C16:1) -> 1-hexadec-9-enoyl-sn-glycerol 3-phosphate + H+ + Phosphate | cytosol | - | WP_012462525.1 | -
1-hexadec-7-enoyl-sn-glycerol 3-phosphate O-acyltransferase (n-C16:1) | 1-hexadec-9-enoyl-sn-glycerol 3-phosphate + Cis-hexadec-9-enoyl-[acyl-carrier protein] (n-C16:1) -> Acyl carrier protein + 1,2-dihexadec-9-enoyl-sn-glycerol 3-phosphate | cytosol | 2.3.1.51 | WP_012463385.1 | -
CDP-diacylglycerol synthetase (n-C16:1) | CTP + H+ + 1,2-dihexadec-9-enoyl-sn-glycerol 3-phosphate -> CDP-1,2-dihexadec-9-enoylglycerol + Diphosphate | cytosol | 2.7.7.41 | WP_012462356.1 or WP_012464481.1 | -
Phosphatidylglycerol synthase (n-C16:1) | CDP-1,2-dihexadec-9-enoylglycerol + Glycerol 3-phosphate -> CMP + H+ + Phosphatidylglycerophosphate (dihexadec-9-enoyl, n-C16:1) | cytosol | 2.7.8.5 | WP_012462519.1 or WP_012464555.1 | -
Phosphatidylserine syntase (n-C16:1) | CDP-1,2-dihexadec-9-enoylglycerol + L-Serine -> CMP + H+ + Phosphatidylserine (dihexadec-9-enoyl, n-C16:1) | cytosol | 2.7.8.8 | WP_012462358.1 | -
Phosphatidylserine decarboxylase (n-C16:1) | H+ + Phosphatidylserine (dihexadec-9-enoyl, n-C16:1) -> CO2 + Phosphatidylethanolamine (dihexadec-9enoyl, n-C16:1) | cytosol | 4.1.1.65 | WP_012462357.1 | -
Acyl-(acyl carrier protein):phosphate acyltransferase (C18:0) | H+ + Octadecanoyl-ACP (n-C18:0ACP) + Phosphate -> Acyl carrier protein + Octadecanoyl-phosphate (n-C18:0) | cytosol | - | WP_012463552.1 | -
Acyl-phosphate:glycerol-3-phosphate acyltransferase (C18:0) | Glycerol 3-phosphate + Octadecanoyl-phosphate (n-C18:0) -> 1-octadecanoyl-sn-glycerol 3-phosphate + H+ + Phosphate | cytosol | - | WP_012462525.1 | -
1-octadecanoyl-sn-glycerol 3-phosphate O-acyltransferase (n-C18:0) | 1-octadecanoyl-sn-glycerol 3-phosphate + Octadecanoyl-ACP (n-C18:0ACP) -> Acyl carrier protein + 1,2-dioctadecanoyl-sn-glycerol 3-phosphate | cytosol | 2.3.1.51 | WP_012463385.1 | -
CDP-diacylglycerol synthetase (n-C18:0) | CTP + H+ + 1,2-dioctadecanoyl-sn-glycerol 3-phosphate -> CDP-1,2-dioctadecanoylglycerol + Diphosphate | cytosol | 2.7.7.41 | WP_012462356.1 or WP_012464481.1 | -
Phosphatidylglycerol synthase (n-C18:0) | CDP-1,2-dioctadecanoylglycerol + Glycerol 3-phosphate -> CMP + H+ + Phosphatidylglycerophosphate (dioctadecanoyl, n-C18:0) | cytosol | 2.7.8.5 | WP_012462519.1 or WP_012464555.1 | -
Phosphatidylserine syntase (n-C18:0) | CDP-1,2-dioctadecanoylglycerol + L-Serine -> CMP + H+ + Phosphatidylserine (dioctadecanoyl, n-C18:0) | cytosol | 2.7.8.8 | WP_012462358.1 | -
Phosphatidylserine decarboxylase (n-C18:0) | H+ + Phosphatidylserine (dioctadecanoyl, n-C18:0) -> CO2 + Phosphatidylethanolamine (dioctadecanoyl, n-C18:0) | cytosol | 4.1.1.65 | WP_012462357.1 | -
Acyl-(acyl carrier protein):phosphate acyltransferase (C18:1) | H+ + Cis-octadec-11-enoyl-[acyl-carrier protein] (n-C18:1) + Phosphate -> Acyl carrier protein + Octadecanoyl-phosphate (n-C18:1) | cytosol | - | WP_012463552.1 | -
Acyl-phosphate:glycerol-3-phosphate acyltransferase (C18:1) | Glycerol 3-phosphate + Octadecanoyl-phosphate (n-C18:1) -> 1-octadec-11-enoyl-sn-glycerol 3-phosphate + H+ + Phosphate | cytosol | - | WP_012462525.1 | -
1-octadec-7-enoyl-sn-glycerol 3-phosphate O-acyltransferase (n-C18:1) | 1-octadec-11-enoyl-sn-glycerol 3-phosphate + Cis-octadec-11-enoyl-[acyl-carrier protein] (n-C18:1) -> Acyl carrier protein + 1,2-dioctadec-11-enoyl-sn-glycerol 3-phosphate | cytosol | 2.3.1.51 | WP_012463385.1 | -
CDP-diacylglycerol synthetase (n-C18:1) | CTP + H+ + 1,2-dioctadec-11-enoyl-sn-glycerol 3-phosphate -> CDP-1,2-dioctadec-11-enoylglycerol + Diphosphate | cytosol | 2.7.7.41 | WP_012462356.1 or WP_012464481.1 | -
Phosphatidylglycerol synthase (n-C18:1) | CDP-1,2-dioctadec-11-enoylglycerol + Glycerol 3-phosphate -> CMP + H+ + Phosphatidylglycerophosphate (dioctadec-11-enoyl, n-C18:1) | cytosol | 2.7.8.5 | WP_012462519.1 or WP_012464555.1 | -
Phosphatidylserine syntase (n-C18:1) | CDP-1,2-dioctadec-11-enoylglycerol + L-Serine -> CMP + H+ + Phosphatidylserine (dioctadec-11-enoyl, n-C18:1) | cytosol | 2.7.8.8 | WP_012462358.1 | -
Phosphatidylserine decarboxylase (n-C18:1) | H+ + Phosphatidylserine (dioctadec-11-enoyl, n-C18:1) -> CO2 + Phosphatidylethanolamine (dioctadec-11-enoyl, n-C18:1) | cytosol | 4.1.1.65 | WP_012462357.1 | -
Diacylglycerol kinase (n-C16:0) | 1,2-Diacyl-sn-glycerol (dihexadecanoyl, n-C16:0) + ATP -> ADP + H+ + 1,2-dihexadecanoyl-sn-glycerol 3-phosphate | cytosol | 2.7.1.107 | - | -
Lysophospholipase L2 (2-acylglycerophosphoethanolamine, n-C12:0) | 2-Acyl-sn-glycero-3-phosphoethanolamine (n-C12:0) + H2O -> Dodecanoate (n-C12:0) + Sn-Glycero-3-phosphoethanolamine + H+ | cytosol | - | - | -
2-acyl-glycerophospho-ethanolamine acyltransferase (n-C12:0) | 2-Acyl-sn-glycero-3-phosphoethanolamine (n-C12:0) + ATP + Dodecanoate (n-C12:0) -> AMP + Phosphatidylethanolamine (didodecanoyl, n-C12:0) + Diphosphate | cytosol | - | WP_012464086.1 | -
2-acyl-glycerophospho-glycerol acyltransferase (n-C12:0) | 2-Acyl-sn-glycero-3-phosphoglycerol (n-C12:0) + ATP + Dodecanoate (n-C12:0) -> AMP + Phosphatidylglycerol (didodecanoyl, n-C12:0) + Diphosphate | cytosol | - | WP_012464086.1 | -
Glycerophosphodiester phosphodiesterase (Glycerophosphoethanolamine) | Sn-Glycero-3-phosphoethanolamine + H2O -> Ethanolamine + Glycerol 3-phosphate + H+ | cytosol | 3.1.4.46 | - | -
Glycerol-3-phosphate acyltransferase (C12:0) | Dodecanoyl-ACP (n-C12:0ACP) + Glycerol 3-phosphate -> 1-dodecanoyl-sn-glycerol 3-phosphate + Acyl carrier protein | cytosol | 2.3.1.15 | WP_012463552.1 | -
Glycerol-3-phosphate acyltransferase (C14:0) | Glycerol 3-phosphate + Myristoyl-ACP (n-C14:0ACP) -> 1-tetradecanoyl-sn-glycerol 3-phosphate + Acyl carrier protein | cytosol | 2.3.1.15 | WP_012463552.1 | -
Glycerol-3-phosphate acyltransferase (C16:0) | Glycerol 3-phosphate + Palmitoyl-ACP (n-C16:0ACP) -> 1-hexadecanoyl-sn-glycerol 3-phosphate + Acyl carrier protein | cytosol | 2.3.1.15 | WP_012463552.1 | -
Glycerol-3-phosphate acyltransferase (C16:1) | Glycerol 3-phosphate + Cis-hexadec-9-enoyl-[acyl-carrier protein] (n-C16:1) -> 1-hexadec-9-enoyl-sn-glycerol 3-phosphate + Acyl carrier protein | cytosol | 2.3.1.15 | WP_012463552.1 | -
Glycerol-3-phosphate acyltransferase (C18:0) | Glycerol 3-phosphate + Octadecanoyl-ACP (n-C18:0ACP) -> 1-octadecanoyl-sn-glycerol 3-phosphate + Acyl carrier protein | cytosol | 2.3.1.15 | WP_012463552.1 | -
Glycerol-3-phosphate acyltransferase (C18:1) | Glycerol 3-phosphate + Cis-octadec-11-enoyl-[acyl-carrier protein] (n-C18:1) -> 1-octadec-11-enoyl-sn-glycerol 3-phosphate + Acyl carrier protein | cytosol | 2.3.1.15 | WP_012463552.1 | -
Glycerol-3-phosphate dehydrogenase (NAD) | Glycerol 3-phosphate + NAD+ <-> Dihydroxyacetone phosphate + H+ + NADH | cytosol | 1.1.1.94 | WP_012462524.1 or WP_012462843.1 | -
Lysophospholipase L2 (2-acylglycerophosphoethanolamine, n-C14:1) | 2-Acyl-sn-glycero-3-phosphoethanolamine (n-C14:1) + H2O -> Sn-Glycero-3-phosphoethanolamine + H+ + Tetradecenoate (n-C14:1) | cytosol | - | - | -
2-acyl-glycerophospho-ethanolamine acyltransferase (n-C14:1) | 2-Acyl-sn-glycero-3-phosphoethanolamine (n-C14:1) + ATP + Tetradecenoate (n-C14:1) -> AMP + Phosphatidylethanolamine (ditetradec-7-enoyl, n-C14:1) + Diphosphate | cytosol | - | WP_012464086.1 | -
2-acyl-glycerophospho-glycerol acyltransferase (n-C14:1) | 2-Acyl-sn-glycero-3-phosphoglycerol (n-C14:1) + ATP + Tetradecenoate (n-C14:1) -> AMP + Phosphatidylglycerol (ditetradec-7-enoyl, n-C14:1) + Diphosphate | cytosol | - | WP_012464086.1 | -
Lysophospholipase L2 (2-acylglycerophosphoethanolamine, n-C16:1) | 2-Acyl-sn-glycero-3-phosphoethanolamine (n-C16:1) + H2O -> Sn-Glycero-3-phosphoethanolamine + H+ + Hexadecenoate (n-C16:1) | cytosol | - | - | -
2-acyl-glycerophospho-ethanolamine acyltransferase (n-C16:1) | 2-Acyl-sn-glycero-3-phosphoethanolamine (n-C16:1) + ATP + Hexadecenoate (n-C16:1) -> AMP + Phosphatidylethanolamine (dihexadec-9enoyl, n-C16:1) + Diphosphate | cytosol | - | WP_012464086.1 | -
2-acyl-glycerophospho-glycerol acyltransferase (n-C16:1) | 2-Acyl-sn-glycero-3-phosphoglycerol (n-C16:1) + ATP + Hexadecenoate (n-C16:1) -> AMP + Phosphatidylglycerol (dihexadec-9-enoyl, n-C16:1) + Diphosphate | cytosol | - | WP_012464086.1 | -
Lysophospholipase L2 (2-acylglycerophosphoglycerol, n-C12:0) | 2-Acyl-sn-glycero-3-phosphoglycerol (n-C12:0) + H2O -> Dodecanoate (n-C12:0) + Glycerophosphoglycerol + H+ | cytosol | - | - | -
Glycerophosphodiester phosphodiesterase (Glycerophosphoglycerol) | Glycerophosphoglycerol + H2O -> Glycerol + Glycerol 3-phosphate + H+ | cytosol | 3.1.4.46 | - | -
Lysophospholipase L2 (2-acylglycerophosphoglycerol, n-C14:0) | 2-Acyl-sn-glycero-3-phosphoglycerol (n-C14:0) + H2O -> Glycerophosphoglycerol + H+ + Tetradecanoate (n-C14:0) | cytosol | - | - | -
2-acyl-glycerophospho-ethanolamine acyltransferase (n-C14:0) | 2-Acyl-sn-glycero-3-phosphoethanolamine (n-C14:0) + ATP + Tetradecanoate (n-C14:0) -> AMP + Phosphatidylethanolamine (ditetradecanoyl, n-C14:0) + Diphosphate | cytosol | - | WP_012464086.1 | -
2-acyl-glycerophospho-glycerol acyltransferase (n-C14:0) | 2-Acyl-sn-glycero-3-phosphoglycerol (n-C14:0) + ATP + Tetradecanoate (n-C14:0) -> AMP + Phosphatidylglycerol (ditetradecanoyl, n-C14:0) + Diphosphate | cytosol | - | WP_012464086.1 | -
Lysophospholipase L2 (2-acylglycerophosphoglycerol, n-C14:1) | 2-Acyl-sn-glycero-3-phosphoglycerol (n-C14:1) + H2O -> Glycerophosphoglycerol + H+ + Tetradecenoate (n-C14:1) | cytosol | - | - | -
Lysophospholipase L2 (2-acylglycerophosphoglycerol, n-C16:1) | 2-Acyl-sn-glycero-3-phosphoglycerol (n-C16:1) + H2O -> Glycerophosphoglycerol + H+ + Hexadecenoate (n-C16:1) | cytosol | - | - | -
Lysophospholipase L2 (2-acylglycerophosphoglycerol, n-C18:1) | 2-Acyl-sn-glycero-3-phosphoglycerol (n-C18:1) + H2O -> Glycerophosphoglycerol + H+ + Octadecenoate (n-C18:1) | cytosol | - | - | -
2-acyl-glycerophospho-ethanolamine acyltransferase (n-C18:1) | 2-Acyl-sn-glycero-3-phosphoethanolamine (n-C18:1) + ATP + Octadecenoate (n-C18:1) -> AMP + Phosphatidylethanolamine (dioctadec-11-enoyl, n-C18:1) + Diphosphate | cytosol | - | WP_012464086.1 | -
2-acyl-glycerophospho-glycerol acyltransferase (n-C18:1) | 2-Acyl-sn-glycero-3-phosphoglycerol (n-C18:1) + ATP + Octadecenoate (n-C18:1) -> AMP + Phosphatidylglycerol (dioctadec-11-enoyl, n-C18:1) + Diphosphate | cytosol | - | WP_012464086.1 | -
Phosphatidylglycerol phosphate phosphatase (periplasm, n-C14:0) | H2O + Phosphatidylglycerophosphate (didodecanoyl, n-C12:0) -> Phosphatidylglycerol (didodecanoyl, n-C12:0) + Phosphate | periplasm | 3.1.3.27 | - | -
Phospholipase A1 (phosphatidylglycerol, n-C12:0) (periplasm) | H2O + Phosphatidylglycerol (didodecanoyl, n-C12:0) -> 2-Acyl-sn-glycero-3-phosphoglycerol (n-C12:0) + Dodecanoate (n-C12:0) + H+ | periplasm | - | - | -
Phosphatidylglycerol phosphate phosphatase (periplasm, n-C14:0) | H2O + Phosphatidylglycerophosphate (ditetradecanoyl, n-C14:0) -> Phosphatidylglycerol (ditetradecanoyl, n-C14:0) + Phosphate | periplasm | - | - | -
Phospholipase A1 (phosphatidylglycerol, n-C14:0) (periplasm) | H2O + Phosphatidylglycerol (ditetradecanoyl, n-C14:0) -> 2-Acyl-sn-glycero-3-phosphoglycerol (n-C14:0) + H+ + Tetradecanoate (n-C14:0) | periplasm | - | - | -
Phospholipase A2 (phosphatidylglycerol, n-C14:0) (periplasm) | H2O + Phosphatidylglycerol (ditetradecanoyl, n-C14:0) -> 1-Acyl-sn-glycero-3-phosphoglycerol (n-C14:0) + H+ + Tetradecanoate (n-C14:0) | periplasm | - | - | -
Lysophospholipase L1 (2-acylglycerophosphoglycerol, n-C14:0) (periplasm) | 1-Acyl-sn-glycero-3-phosphoglycerol (n-C14:0) + H2O -> Glycerophosphoglycerol + H+ + Tetradecanoate (n-C14:0) | periplasm | - | - | -
Phosphatidylglycerol phosphate phosphatase (periplasm, n-C14:1) | H2O + Phosphatidylglycerophosphate (ditetradec-7-enoyl, n-C14:1) -> Phosphatidylglycerol (ditetradec-7-enoyl, n-C14:1) + Phosphate | periplasm | - | - | -
Phospholipase A1 (phosphatidylglycerol, n-C14:1) (periplasm) | H2O + Phosphatidylglycerol (ditetradec-7-enoyl, n-C14:1) -> 2-Acyl-sn-glycero-3-phosphoglycerol (n-C14:1) + H+ + Tetradecenoate (n-C14:1) | periplasm | - | - | -
Phosphatidylglycerol phosphate phosphatase (periplasm, n-C16:0) | H2O + Phosphatidylglycerophosphate (dihexadecanoyl, n-C16:0) -> Phosphatidylglycerol (dihexadecanoyl, n-C16:0) + Phosphate | periplasm | 3.1.3.27 | - | -
Phospholipase A1 (phosphatidylglycerol, n-C16:0) (periplasm) | H2O + Phosphatidylglycerol (dihexadecanoyl, n-C16:0) -> 2-Acyl-sn-glycero-3-phosphoglycerol (n-C16:0) + H+ + Hexadecanoate (n-C16:0) | periplasm | - | - | -
Phospholipase A2 (phosphatidylglycerol, n-C16:0) (periplasm) | H2O + Phosphatidylglycerol (dihexadecanoyl, n-C16:0) -> 1-Acyl-sn-glycero-3-phosphoglycerol (n-C16:0) + H+ + Hexadecanoate (n-C16:0) | periplasm | - | - | -
Lysophospholipase L1 (2-acylglycerophosphoglycerol, n-C16:0) (periplasm) | 1-Acyl-sn-glycero-3-phosphoglycerol (n-C16:0) + H2O -> Glycerophosphoglycerol + H+ + Hexadecanoate (n-C16:0) | periplasm | - | - | -
Phosphatidylglycerol phosphate phosphatase (periplasm, n-C16:1) | H2O + Phosphatidylglycerophosphate (dihexadec-9-enoyl, n-C16:1) -> Phosphatidylglycerol (dihexadec-9-enoyl, n-C16:1) + Phosphate | periplasm | 3.1.3.27 | - | -
Phospholipase A1 (phosphatidylglycerol, n-C16:1) (periplasm) | H2O + Phosphatidylglycerol (dihexadec-9-enoyl, n-C16:1) -> 2-Acyl-sn-glycero-3-phosphoglycerol (n-C16:1) + H+ + Hexadecenoate (n-C16:1) | periplasm | - | - | -
Phosphatidylglycerol phosphate phosphatase (periplasm, n-C18:0) | H2O + Phosphatidylglycerophosphate (dioctadecanoyl, n-C18:0) -> Phosphatidylglycerol (dioctadecanoyl, n-C18:0) + Phosphate | periplasm | 3.1.3.27 | - | -
Phospholipase A1 (phosphatidylglycerol, n-C18:0) (periplasm) | H2O + Phosphatidylglycerol (dioctadecanoyl, n-C18:0) -> 2-Acyl-sn-glycero-3-phosphoglycerol (n-C18:0) + H+ + Octadecanoate (n-C18:0) | periplasm | - | - | -
Phospholipase A2 (phosphatidylglycerol, n-C18:0) (periplasm) | H2O + Phosphatidylglycerol (dioctadecanoyl, n-C18:0) -> 1-Acyl-sn-glycero-3-phosphoglycerol (n-C18:0) + H+ + Octadecanoate (n-C18:0) | periplasm | - | - | -
Lysophospholipase L1 (2-acylglycerophosphoglycerol, n-C18:0) (periplasm) | 1-Acyl-sn-glycero-3-phosphoglycerol (n-C18:0) + H2O -> Glycerophosphoglycerol + H+ + Octadecanoate (n-C18:0) | periplasm | - | - | -
Phosphatidylglycerol phosphate phosphatase (periplasm, n-C18:1) | H2O + Phosphatidylglycerophosphate (dioctadec-11-enoyl, n-C18:1) -> Phosphatidylglycerol (dioctadec-11-enoyl, n-C18:1) + Phosphate | periplasm | 3.1.3.27 | - | -
Phospholipase A1 (phosphatidylglycerol, n-C18:1) (periplasm) | H2O + Phosphatidylglycerol (dioctadec-11-enoyl, n-C18:1) -> 2-Acyl-sn-glycero-3-phosphoglycerol (n-C18:1) + H+ + Octadecenoate (n-C18:1) | periplasm | - | - | -
Phospholipase A2 (phosphatidylglycerol, n-C18:1) (periplasm) | H2O + Phosphatidylglycerol (dioctadec-11-enoyl, n-C18:1) -> 1-Acyl-sn-glycero-3-phosphoglycerol (n-C18:1) + H+ + Octadecenoate (n-C18:1) | periplasm | - | - | -
Lysophospholipase L1 (2-acylglycerophosphoglycerol, n-C18:1) (periplasm) | 1-Acyl-sn-glycero-3-phosphoglycerol (n-C18:1) + H2O -> Glycerophosphoglycerol + H+ + Octadecenoate (n-C18:1) | periplasm | - | - | -
Phospholipase A1 (phosphatidylethanolamine, n-C12:0) (periplasm) | H2O + Phosphatidylethanolamine (didodecanoyl, n-C12:0) -> 2-Acyl-sn-glycero-3-phosphoethanolamine (n-C12:0) + Dodecanoate (n-C12:0) + H+ | periplasm | - | - | -
Phospholipase A1 (phosphatidylethanolamine, n-C14:0) (periplasm) | H2O + Phosphatidylethanolamine (ditetradecanoyl, n-C14:0) -> 2-Acyl-sn-glycero-3-phosphoethanolamine (n-C14:0) + H+ + Tetradecanoate (n-C14:0) | periplasm | - | - | -
Phospholipase A1 (phosphatidylethanolamine, n-C14:1) (periplasm) | H2O + Phosphatidylethanolamine (ditetradec-7-enoyl, n-C14:1) -> 2-Acyl-sn-glycero-3-phosphoethanolamine (n-C14:1) + H+ + Tetradecenoate (n-C14:1) | periplasm | - | - | -
Phospholipase A1 (phosphatidylethanolamine, n-C16:1) (periplasm) | H2O + Phosphatidylethanolamine (dihexadec-9enoyl, n-C16:1) -> 2-Acyl-sn-glycero-3-phosphoethanolamine (n-C16:1) + H+ + Hexadecenoate (n-C16:1) | periplasm | - | - | -
Phospholipase A1 (phosphatidylethanolamine, n-C18:1) (periplasm) | H2O + Phosphatidylethanolamine (dioctadec-11-enoyl, n-C18:1) -> 2-Acyl-sn-glycero-3-phosphoethanolamine (n-C18:1) + H+ + Octadecenoate (n-C18:1) | periplasm | - | - | -
Phospholipase A2 (phosphatidylethanolamine, n-C14:0) (periplasm) | H2O + Phosphatidylethanolamine (ditetradecanoyl, n-C14:0) -> 1-Acyl-sn-glycero-3-phosphoethanolamine (n-C14:0) + H+ + Tetradecanoate (n-C14:0) | periplasm | - | - | -
Lysophospholipase L1 (2-acylglycerophosphoethanolamine, n-C14:0) (periplasm) | 1-Acyl-sn-glycero-3-phosphoethanolamine (n-C14:0) + H2O -> Sn-Glycero-3-phosphoethanolamine + H+ + Tetradecanoate (n-C14:0) | periplasm | - | - | -
Phospholipase A2 (phosphatidylethanolamine, n-C16:0) (periplasm) | H2O + Phosphatidylethanolamine (dihexadecanoyl, n-C16:0) -> 1-Acyl-sn-glycero-3-phosphoethanolamine (n-C16:0) + H+ + Hexadecanoate (n-C16:0) | periplasm | - | - | -
Lysophospholipase L1 (2-acylglycerophosphoethanolamine, n-C16:0) (periplasm) | 1-Acyl-sn-glycero-3-phosphoethanolamine (n-C16:0) + H2O -> Sn-Glycero-3-phosphoethanolamine + H+ + Hexadecanoate (n-C16:0) | periplasm | - | - | -
Phospholipase A2 (phosphatidylethanolamine, n-C18:0) (periplasm) | H2O + Phosphatidylethanolamine (dioctadecanoyl, n-C18:0) -> 1-Acyl-sn-glycero-3-phosphoethanolamine (n-C18:0) + H+ + Octadecanoate (n-C18:0) | periplasm | - | - | -
Lysophospholipase L1 (2-acylglycerophosphoethanolamine, n-C18:0) (periplasm) | 1-Acyl-sn-glycero-3-phosphoethanolamine (n-C18:0) + H2O -> Sn-Glycero-3-phosphoethanolamine + H+ + Octadecanoate (n-C18:0) | periplasm | - | - | -
Phospholipase A2 (phosphatidylethanolamine, n-C18:1) (periplasm) | H2O + Phosphatidylethanolamine (dioctadec-11-enoyl, n-C18:1) -> 1-Acyl-sn-glycero-3-phosphoethanolamine (n-C18:1) + H+ + Octadecenoate (n-C18:1) | periplasm | - | - | -
Lysophospholipase L1 (2-acylglycerophosphoethanolamine, n-C18:1) (periplasm) | 1-Acyl-sn-glycero-3-phosphoethanolamine (n-C18:1) + H2O -> Sn-Glycero-3-phosphoethanolamine + H+ + Octadecenoate (n-C18:1) | periplasm | - | - | -

Subsystem: Glycerophospholipid metabolism